Histidine metabolism in Cloacibacillus evryensis DSM 19522
Subsystem of AGORA2 Cloacibacillus evryensis DSM 19522, a genome-scale metabolic model of Cloacibacillus evryensis DSM 19522, version 2.01. It holds 17 reactions and 38 genes.

- ATP + 5-Phospho-alpha-D-ribose 1-diphosphate => Diphosphate + 1-(5-Phosphoribosyl)-ATP in the cytosol. ATP phosphoribosyltransferase (EC 2.4.2.17), encoded by (g.216301.CDS.3246 or g.216301.CDS.929) or (unknown gene and g.216301.CDS.3209).
- H2O + 1-(5-Phosphoribosyl)-ATP => H+ + Diphosphate + 1-(5-Phosphoribosyl)-AMP in the cytosol. phosphoribosyl-ATP pyrophosphatase (EC 3.6.1.31), encoded by (g.216301.CDS.3150 or g.216301.CDS.331) and (g.216301.CDS.331 or g.216301.CDS.3150).
- H2O + 1-(5-Phosphoribosyl)-AMP => 1-(5-Phosphoribosyl)-5-[(5-phosphoribosylamino)methylideneamino]imidazole-4-carboxamide in the cytosol. phosphoribosyl-AMP cyclohydrolase (EC 3.5.4.19), encoded by (g.216301.CDS.3150 or g.216301.CDS.331) and (g.216301.CDS.331 or g.216301.CDS.3150).
- 1-(5-Phosphoribosyl)-5-[(5-phosphoribosylamino)methylideneamino]imidazole-4-carboxamide <=> 5-[(5-phospho-1-deoxyribulos-1-ylamino)methylideneamino]-1-(5-phosphoribosyl)imidazole-4-carboxamide in the cytosol. 1-(5-phosphoribosyl)-5-[(5-phosphoribosylamino)methylideneamino)imidazole-4-carboxamide isomerase (EC 5.3.1.16), encoded by g.216301.CDS.3183 or g.216301.CDS.668.
- L-glutamine + 5-[(5-phospho-1-deoxyribulos-1-ylamino)methylideneamino]-1-(5-phosphoribosyl)imidazole-4-carboxamide => 5-Amino-1-(5-Phospho-D-ribosyl)imidazole-4-carboxamide + D-erythro-1-(Imidazol-4-yl)glycerol 3-phosphate + L-glutamate + H+ in the cytosol. Imidazole-glycerol-3-phosphate synthase (EC 2.4.2.-), encoded by (g.216301.CDS.652 or g.216301.CDS.409 or g.216301.CDS.3119) and (g.216301.CDS.3014 or g.216301.CDS.39).
- D-erythro-1-(Imidazol-4-yl)glycerol 3-phosphate => H2O + 3-(Imidazol-4-yl)-2-oxopropyl phosphate in the cytosol. imidazoleglycerol-phosphate dehydratase (EC 4.2.1.19), encoded by g.216301.CDS.859 or g.216301.CDS.3123.
- 2-Oxoglutarate + L-Histidinol phosphate <=> L-glutamate + 3-(Imidazol-4-yl)-2-oxopropyl phosphate in the cytosol. Histidinol-phosphate aminotransferase (EC 2.6.1.9), encoded by unknown gene and (g.216301.CDS.3201 or g.216301.CDS.362).
- H2O + L-Histidinol phosphate => L-Histidinol + phosphate in the cytosol. histidinol-phosphatase (EC 3.1.3.15), encoded by g.216301.CDS.2225.
- H2O + L-Histidinol + 2 NAD+ => 3 H+ + L-histidine + 2 NADH in the cytosol. histidinol dehydrogenase (EC 1.1.1.23), encoded by g.216301.CDS.726 or g.216301.CDS.2250.
- L-histidine => Ammonium + Urocanate in the cytosol. Histidase (EC 4.3.1.3), encoded by g.216301.CDS.1306 or g.216301.CDS.1343 or g.216301.CDS.1874 or g.216301.CDS.1847 or g.216301.CDS.3129 or g.216301.CDS.1123 or g.216301.CDS.2067 or g.216301.CDS.553 or g.216301.CDS.2653 or g.216301.CDS.1493.
- H2O + Urocanate => 4-Imidazolone-5-propanoate in the cytosol. Urocanase (EC 4.2.1.49), encoded by (g.216301.CDS.1147 or g.216301.CDS.1712) or g.216301.CDS.2121.
- 4-Imidazolone-5-propanoate + H2O => N-Formimidoyl-L-glutamate + H+ in the cytosol. Imidazolonepropionase (EC 3.5.2.7), encoded by g.216301.CDS.951.
- N-Formimidoyl-L-glutamate + H2O + H+ => Formamide + L-glutamate in the cytosol. formimidoylglutamase (EC 3.5.3.8), encoded by g.216301.CDS.1898 or g.216301.CDS.1912.
- L-Histidinol + NAD+ <=> H+ + L-Histidinal + NADH in the cytosol. L-histidinol:NAD+ oxidoreductase, encoded by (g.216301.CDS.2250 or g.216301.CDS.726) or (g.216301.CDS.726 or g.216301.CDS.2250).
- H2O + L-Histidinal + NAD+ => 2 H+ + L-histidine + NADH in the cytosol. L-histidinal:NAD+ oxidoreductase, encoded by (g.216301.CDS.2250 or g.216301.CDS.726) or (g.216301.CDS.2250 or g.216301.CDS.726).
- H2O + imidazole-4-acetaldehyde + NAD+ => 2 H+ + imidazol-4-ylacetate + NADH in the cytosol. Imidazole Acetaldeyde Dehydrogenase (EC 1.2.1.3), encoded by g.216301.CDS.884.
- H2O + Indole-3-acetamide => indole-3-acetate + Ammonium in the cytosol. iad[c] amidohydrolase (EC 3.5.1.4), encoded by g.216301.CDS.2976 or g.216301.CDS.2347.